# Sulfur metabolism - Effusibacillus dendaii
KEGG pathway eff00920
Organism: Effusibacillus dendaii (Prokaryotes > Bacteria > Bacilli > Effusibacillus)
Projected from a reference pathway through KEGG orthologs, so not all of it need apply to this organism.
Class: Metabolism > Energy metabolism

Sulfur is an essential element for life and the metabolism of organic sulfur compounds plays an important role in the global sulfur cycle. Sulfur occurs in various oxidation states ranging from +6 in sulfate to -2 in sulfide (H2S). Sulfate reduction can occur in both an energy consuming assimilatory pathway and an energy producing dissimilatory pathway. The assimilatory pathway, which is found in a wide range of organisms, produces reduced sulfur compounds for the biosynthesis of S-containing amino acids and does not lead to direct excretion of sulfide. In the dissimilatory pathway, which is restricted to obligatory anaerobic bacterial and archaeal lineages, sulfate (or sulfur) is the terminal electron acceptor of the respiratory chain producing large quantities of inorganic sulfide. Both pathways start from the activation of sulfate by reaction with ATP to form adenylyl sulfate (APS). In the assimilatory pathway APS is converted to 3'-phosphoadenylyl sulfate (PAPS) and then reduced to sulfite, and sulfite is further reduced to sulfide by the assimilatory sulfite reductase. In the dissimilatory pathway APS is directly reduced to sulfite, and sulfite is further reduced to sulfide by the dissimilatory sulfite reductase. The capacity for oxidation of sulfur is quite widespread among bacteria and archaea, comprising phototrophs and chemolithoautotrophs. The SOX (sulfur-oxidation) system is a well-known sulfur oxidation pathway and is found in both photosynthetic and non-photosynthetic sulfur-oxidizing bacteria. Green sulfur bacteria and purple sulfur bacteria carry out anoxygenic photosynthesis with reduced sulfur compounds such as sulfide and elemental sulfur, as well as thiosulfate (in some species with the SOX system), as the electron donor for photoautotrophic growth. In some chemolithoautotrophic sulfur oxidizers (such as Thiobacillus denitrificans), it has been suggested that dissimilatory sulfur reduction enzymes operate in the reverse direction, forming a sulfur oxidation pathway from sulfite to APS and then to sulfate.

## Assimilatory sulfate reduction, sulfate => H2S (module M00176, complete in this genome)
1) Sulfate <=> Adenylyl sulfate. ATP + Sulfate <=> Diphosphate + Adenylyl sulfate (R00529, EC 2.7.7.4). Catalysed by sulfate adenylyltransferase: sat_1 (skT53_22750), sat_2 (skT53_34290).
2) Adenylyl sulfate => 3'-Phosphoadenylyl sulfate. ATP + Adenylyl sulfate <=> ADP + 3'-Phosphoadenylyl sulfate (R00509, EC 2.7.1.25). Catalysed by adenylylsulfate kinase: yisZ (skT53_34300).
3) 3'-Phosphoadenylyl sulfate => Sulfite. Thioredoxin + 3'-Phosphoadenylyl sulfate <=> Thioredoxin disulfide + Sulfite + Adenosine 3',5'-bisphosphate (R02021, EC 1.8.4.8). Catalysed by phosphoadenosine phosphosulfate reductase: cysH (skT53_22770), yitB (skT53_34280).
4) Sulfite <=> Hydrogen sulfide. Hydrogen sulfide + 3 NADP+ + 3 H2O <=> Sulfite + 3 NADPH + 3 H+ (R00858, EC 1.8.1.2). Catalysed by sulfite reductase (NADPH) flavoprotein alpha-component: cysJ (skT53_31450); sulfite reductase (NADPH) hemoprotein beta-component: cysI (skT53_31460).

## Cysteine biosynthesis, serine => cysteine (module M00021, complete in this genome)
1) L-Serine => O-Acetyl-L-serine. L-Serine + Acetyl-CoA <=> O-Acetyl-L-serine + CoA (R00586, EC 2.3.1.30). Catalysed by serine O-acetyltransferase: cysE (skT53_23460), skT53_32060.
2) O-Acetyl-L-serine + Hydrogen sulfide => L-Cysteine. O-Acetyl-L-serine + Hydrogen sulfide <=> L-Cysteine + Acetate (R00897, EC 2.5.1.47). Catalysed by cysteine synthase: skT53_16390, cysK (skT53_23670).

## Further reactions
- Thiosulfate => Tetrathionate. 2 Thiosulfate + Decylubiquinone <=> Tetrathionate + Decylubiquinol (R07177, EC 1.8.5.2). Catalysed by thiosulfate dehydrogenase (quinone) large subunit: skT53_01600.
- 3'-Phosphoadenylyl sulfate => Adenylyl sulfate. 3'-Phosphoadenylyl sulfate + H2O <=> Adenylyl sulfate + Orthophosphate (R00508, EC 3.1.3.7). Catalysed by bifunctional oligoribonuclease and PAP phosphatase NrnA: skT53_02930, skT53_24090.
- O-Succinyl-L-homoserine + Hydrogen sulfide => Succinate + L-Homocysteine. O-Succinyl-L-homoserine + Hydrogen sulfide <=> L-Homocysteine + Succinate (R01288, EC 2.5.1.48). Catalysed by cystathionine gamma-synthase: skT53_03380.
- Thiosulfate => Sulfite. Thiosulfate + Cyanide ion <=> Sulfite + Thiocyanate (R01931, EC 2.8.1.1). Catalysed by thiosulfate/3-mercaptopyruvate sulfurtransferase: skT53_26010.
- L-Homoserine => O-Succinyl-L-homoserine. Succinyl-CoA + L-Homoserine <=> CoA + O-Succinyl-L-homoserine (R01777, EC 2.3.1.46). Catalysed by homoserine O-acetyltransferase/O-succinyltransferase: metX (skT53_34910).

## Compounds on the reference map, across all species
Acetate; Succinate; 3'-Phosphoadenylyl sulfate; Adenosine 3',5'-bisphosphate; Sulfate; L-Serine; Acetaldehyde; Sulfur; Sulfite; L-Cysteine; L-Homocysteine; Adenylyl sulfate; Taurine; L-Homoserine; Hydrogen sulfide; Thiosulfate; Methanethiol; Dimethyl sulfide; O-Acetyl-L-serine; O-Succinyl-L-homoserine; Trithionate; Tetrathionate; 2-(Methylthio)ethanesulfonate; S,S-Dimethyl-beta-propiothetin; 3-(Methylthio)propanoate; Dimethyl sulfone; Dimethyl sulfoxide; Methanesulfonic acid; Alkanesulfonate; S-Sulfanylglutathione; Polysulfide; 3-(Methylthio)propanoyl-CoA; 3-(Methylthio)acryloyl-CoA; Protein-trisulfide

## Modules complete in this genome
- Cysteine biosynthesis, serine => cysteine (M00021)
- Assimilatory sulfate reduction, sulfate => H2S (M00176)

## Related pathways
- Glycine, serine and threonine metabolism; Cysteine and methionine metabolism; Methane metabolism; Other carbon fixation pathways
